# Integrin signaling - Penicillium digitatum
KEGG pathway pdp04518
Organism: Penicillium digitatum (Eukaryotes > Fungi > Ascomycetes > Eurotiomycetes)
Derived from the reference map by orthology, which does not show that the pathway is active here.

Genes
- PDIP_00590: hypothetical protein [K04392]
- PDIP_86770: Rho GTPase ModA, putative [K04393]
- PDIP_18790: Glycogen synthase kinase (Skp1), putative [K03083; EC 2.7.11.26]
- PDIP_64280: Tor [K07203; EC 2.7.11.1]
